A KEGG organism pathway
Organism: Phascolarctos cinereus (koala) (Eukaryotes > Animals > Mammals > other Metatheria)
Projected from a reference pathway through KEGG orthologs, so not all of it need apply to this organism.

Interactions and regulation (reference wiring, genes placed by orthology):
* Key: -> activation, -| inhibition, => induced expression, =| repressed expression, --- binding, -+- dissociation, ..> indirect effect, -/- lost interaction, ... state change.
* L-Glutamate is linked to GRM1/GRM5, GRM2 group (GRM2, GRM3, GRM4, GRM6, GRM7, GRM8), GRIN3A group (GRIN3A, GRIN3B, GRIN1, GRIN2A, GRIN2B, GRIN2C, GRIN2D), GRIA1 group (GRIA1, GRIA2, GRIA3, GRIA4), GRIK1 group (GRIK1, GRIK2, GRIK3, GRIK4, GRIK5) and SLC1A1 group (SLC1A1, SLC1A2, SLC1A3, SLC1A6, SLC1A7) (relation type not given)
* GRM1/GRM5 -> GNAQ; GNAS
* GNAQ -> PLCB3 group (PLCB3, PLCB1, PLCB4, PLCB2)
* PLCB3 group is linked to PRKCA/PRKCB/PRKCG via Diacylglycerol
* GNAS -> ADCY1 group (ADCY1, ADCY2, ADCY3, ADCY5, ADCY6, ADCY7, ADCY8, ADCY9, ADCY4)
* ADCY1 group is linked to PRKACB/PRKACA/110199822 [PKA] via 3',5'-Cyclic AMP
* GRM2 group -> GNB5 group (GNB5, GNAI1, GNAI2, GNAI3, GNAO1, GNB1, GNB2, GNB3, GNG3, GNG4, GNG5, GNG7, GNG10, GNG11, GNGT1, GNGT2, GNG13, GNG12, GNG14, GNB4, GNG8)
* GNB5 group -| ADCY1 group
* Calcium cation/Sodium cation is linked to GRIN3A group (relation type not given)
* Sodium cation is linked to GRIA1 group (relation type not given)
* L-Adrenaline/L-Noradrenaline is linked to ADRA1D/ADRA1B/ADRA1A, ADRB1/ADRB2, ADRA2A/ADRA2B/ADRA2C and SLC6A2 (relation type not given)
* ADRA1D/ADRA1B/ADRA1A -> GNA11/GNAQ
* GNA11/GNAQ -> PLCB3 group
* ADRA2A/ADRA2B/ADRA2C -> GNB5 group
* ADRB1/ADRB2 -> GNAS
* L-Adrenaline/L-Noradrenaline is linked to SLC18A1/SLC18A2 (relation type not given)
* Sodium cation/Calcium cation is linked to GRIK1 group (relation type not given)
* L-Glutamate is linked to SLC17A8/SLC17A6/SLC17A7 (relation type not given)
* Histamine is linked to HRH1, HRH2 and HRH3/110207294 [HRH3] (relation type not given)
* HRH3/110207294 [HRH3] -> GNB5 group
* HRH2 -> GNAS
* HRH1 -> GNA11/GNAQ
* Histamine is linked to SLC18A1/SLC18A2 (relation type not given)
* 4-Aminobutanoate is linked to GABBR1/GABBR2, GABRA3 group (GABRA3, GABRA4, GABRA2, GABRA6, GABRA1, GABRA5, GABRB1, GABRB2, GABRB3, GABRD, GABRE, GABRG1, GABRG2, GABRG3, GABRP, GABRQ) and SLC6A1 group (SLC6A1, SLC6A11, SLC6A12, SLC6A13) (relation type not given)
* GABBR1/GABBR2 -> GNB5 group
* Glycine is linked to GLRA1/GLRB/GLRA3 and SLC6A9/SLC6A5 (relation type not given)
* Cl- is linked to GLRA1/GLRB/GLRA3 (relation type not given)
* 4-Aminobutanoate is linked to SLC32A1 (relation type not given)
* ATP/ADP/UTP is linked to P2RY1 group (P2RY1, P2RY2, P2RY4, P2RY6, P2RY11, LOC110210206) (relation type not given)
* P2RY1 group -> GNA11/GNAQ
* ATP is linked to P2RY11 (relation type not given)
* P2RY11 -> GNAS
* Acetylcholine is linked to CHRM1/CHRM3/CHRM5, CHRM2/CHRM4 and CHRNA3 group (CHRNA3, CHRNA4, CHRNA7, CHRNB2, CHRNB4, CHRNA6) (relation type not given)
* CHRM2/CHRM4 -> GNB5 group
* CHRM1/CHRM3/CHRM5 -> GNA11/GNAQ
* Glycine is linked to SLC32A1 (relation type not given)
* ADP/UDP-glucose is linked to P2RY13/P2RY12/P2RY14 (relation type not given)
* P2RY13/P2RY12/P2RY14 -> GNB5 group
* ATP is linked to P2RX2 group (P2RX2, P2RX3, P2RX4, P2RX5, P2RX6) (relation type not given)
* ATP is linked to ADORA1 (relation type not given)
* ADORA1 -> GNAS
* Adenosine is linked to ADORA2A/ADORA2B (relation type not given)
* ADORA2A/ADORA2B -> GNB5 group
* Sodium cation/Calcium cation is linked to P2RX2 group (relation type not given)
* ACHE is linked to CHAT via Choline
* CHAT is linked to SLC18A3 via Acetylcholine
* Sodium cation/Calcium cation is linked to CHRNA3 group (relation type not given)
* POMC -> MC3R/MC4R
* MC3R/MC4R -> GNAS
* ATP is linked to SLC17A9 (relation type not given)
* Dopamine is linked to DRD1, DRD5, DRD2/DRD3/DRD4 and SLC6A3 (relation type not given)
* DRD1 -> GNAQ
* DRD2/DRD3/DRD4 -> GNB5 group
* GNB5 group -| ADCY5
* DRD5 -> GNAL/GNAS
* GNAL/GNAS -> ADCY5
* ADCY5 is linked to PRKACB/PRKACA/110199822 [PKA] via 3',5'-Cyclic AMP
* Dopamine is linked to SLC18A1/SLC18A2 (relation type not given)
* AGRP -| MC3R/MC4R
* POMC -> OGFR group (OGFR, OGFRL1, OPRD1, OPRK1, OPRL1, OPRM1)
* OGFR group -> GNB5 group
* PDYN -> OGFR group
* PENK -> OGFR group
* PNOC -> OGFR group
* TAC4/TAC1 -> TACR1
* TACR1 -> GNA11/GNAQ
* Serotonin is linked to HTR2C/HTR2B/HTR2A, HTR4/HTR6/HTR7, HTR1F group (HTR1F, HTR1E, HTR1D, HTR1B, HTR1A, HTR5A, 110198560 [HTR5]), HTR3A group (HTR3A, HTR3B, 110221181 [HTR3], 110221335 [HTR3]) and SLC6A4/110215301 [SLC6A4] (relation type not given)
* HTR1F group -> GNB5 group
* HTR4/HTR6/HTR7 -> GNAS
* HTR2C/HTR2B/HTR2A -> GNA11/GNAQ
* TAC1 -> TACR2
* TACR2 -> GNA11/GNAQ
* TAC3 -> TACR3
* TACR3 -> GNA11/GNAQ
* Sodium cation is linked to HTR3A group (relation type not given)
* Serotonin is linked to SLC18A1/SLC18A2 (relation type not given)

Genes:
* CHAT (110215361): choline O-acetyltransferase [K00623; EC 2.3.1.6]
* ACHE (110202821): acetylcholinesterase [K01049; EC 3.1.1.7]
* PRKCA (110218307): protein kinase C alpha type [K02677; EC 2.7.11.13]
* CHRM1 (110195377): muscarinic acetylcholine receptor M1 [K04129]
* CHRM2 (110216282): muscarinic acetylcholine receptor M2 [K04130]
* CHRM3 (110205453): muscarinic acetylcholine receptor M3 isoform X1 [K04131]
* CHRM4 (110224008): muscarinic acetylcholine receptor M4 [K04132]
* CHRM5 (110215180): muscarinic acetylcholine receptor M5 [K04133]
* ADRA1A (110222629): alpha-1A adrenergic receptor isoform X1 [K04135]
* ADRA1B (110212403): alpha-1B adrenergic receptor [K04136]
* ADRA1D (110218424): alpha-1D adrenergic receptor [K04137]
* ADRA2A (110209505): alpha-2A adrenergic receptor [K04138]
* ADRA2B (110209755): alpha-2B adrenergic receptor [K04139]
* ADRA2C (110212274): alpha-2C adrenergic receptor [K04140]
* ADRB1 (110209527): beta-1 adrenergic receptor isoform X1 [K04141]
* ADRB2 (110196049): beta-2 adrenergic receptor [K04142]
* DRD1 (110196092): D(1A) dopamine receptor [K04144]
* DRD2 (110210666): D(2) dopamine receptor isoform X1 [K04145]
* DRD3 (110222242): D(3) dopamine receptor isoform X1 [K04146]
* DRD4 (110202979): D(4) dopamine receptor [K04147]
* HRH1 (110204876): histamine H1 receptor isoform X1 [K04149]
* HRH2 (110216759): histamine H2 receptor isoform X1 [K04150]
* HRH3 (110205176): LOW QUALITY PROTEIN: histamine H3 receptor [K04151]
* 110207294: histamine H3 receptor-like [K04151]
* HTR1F (110199851): LOW QUALITY PROTEIN: 5-hydroxytryptamine receptor 1F [K04153]
* HTR1E (110200900): 5-hydroxytryptamine receptor 1E isoform X1 [K04153]
* HTR1D (110206043): 5-hydroxytryptamine receptor 1D [K04153]
* HTR1B (110217709): 5-hydroxytryptamine receptor 1B [K04153]
* HTR1A (110222321): 5-hydroxytryptamine receptor 1A [K04153]
* HTR2C (110192373): 5-hydroxytryptamine receptor 2C isoform X1 [K04157]
* HTR2B (110198031): 5-hydroxytryptamine receptor 2B isoform X1 [K04157]
* HTR2A (110213438): 5-hydroxytryptamine receptor 2A [K04157]
* HTR4 (110196048): 5-hydroxytryptamine receptor 4 isoform X1 [K04160]
* 110198560: 5-hydroxytryptamine receptor 5B-like [K04161]
* HTR5A (110223891): 5-hydroxytryptamine receptor 5A [K04161]
* HTR6 (110198745): 5-hydroxytryptamine receptor 6 [K04162]
* HTR7 (110192789): 5-hydroxytryptamine receptor 7 isoform X1 [K04163]
* MC3R (110206687): LOW QUALITY PROTEIN: melanocortin receptor 3 [K04201]
* MC4R (110214735): melanocortin receptor 4 [K04202]
* OPRD1 (110205975): delta-type opioid receptor [K04213]
* OPRK1 (110221408): kappa-type opioid receptor isoform X1 [K04214]
* OPRM1 (110208571): mu-type opioid receptor isoform X1 [K04215]
* OPRL1 (110205236): nociceptin receptor isoform X1 [K04216]
* TACR1 (110207608): substance-P receptor [K04222]
* TACR2 (110200093): substance-K receptor [K04223]
* TACR3 (110223062): neuromedin-K receptor [K04224]
* ADORA1 (110219653): adenosine receptor A1 [K04265]
* ADORA2A (110201764): adenosine receptor A2a [K04266]
* ADORA2B (110222171): adenosine receptor A2b [K04267]
* LOC110210206 (110210206): P2Y purinoceptor 3-like [K04269]
* P2RY2 (110210606): P2Y purinoceptor 2 isoform X1 [K04269]
* P2RY1 (110210130): P2Y purinoceptor 1 [K04270]
* P2RY4 (110200995): LOW QUALITY PROTEIN: P2Y purinoceptor 4 [K04271]
* P2RY6 (110210605): LOW QUALITY PROTEIN: P2Y purinoceptor 6 [K04272]
* P2RY12 (110204769): P2Y purinoceptor 12 [K04298]
* P2RY14 (110204767): P2Y purinoceptor 14 isoform X1 [K04299]
* 110199822: cAMP-dependent protein kinase catalytic subunit alpha [K04345; EC 2.7.11.11]
* PRKACB (110209926): cAMP-dependent protein kinase catalytic subunit beta [K04345; EC 2.7.11.11]
* PRKACA (110214178): cAMP-dependent protein kinase catalytic subunit alpha isoform X1 [K04345; EC 2.7.11.11]
* GNG12 (110212886): guanine nucleotide-binding protein G(I)/G(S)/G(O) subunit gamma-12 [K04347]
* GNG14 (110214163): uncharacterized LOC105372280 homolog [K04347]
* GNAO1 (110193656): guanine nucleotide-binding protein G(o) subunit alpha isoform X1 [K04534]
* GNB1 (110200602): guanine nucleotide-binding protein G(I)/G(S)/G(T) subunit beta-1 [K04536]
* GNB2 (110202795): guanine nucleotide-binding protein G(I)/G(S)/G(T) subunit beta-2 [K04537]
* GNB4 (110204582): guanine nucleotide-binding protein subunit beta-4 [K04538]
* GNB5 (110204813): LOW QUALITY PROTEIN: guanine nucleotide-binding protein subunit beta-5 [K04539]
* GNG3 (110195466): guanine nucleotide-binding protein G(I)/G(S)/G(O) subunit gamma-3 [K04540]
* GNG4 (110217882): guanine nucleotide-binding protein G(I)/G(S)/G(O) subunit gamma-4 [K04541]
* GNG5 (110209930): guanine nucleotide-binding protein G(I)/G(S)/G(O) subunit gamma-5 [K04542]
* GNG7 (110223453): guanine nucleotide-binding protein G(I)/G(S)/G(O) subunit gamma-7 [K04543]
* GNG8 (110202405): guanine nucleotide-binding protein G(I)/G(S)/G(O) subunit gamma-8 isoform X1 [K04544]
* GNG10 (110198231): guanine nucleotide-binding protein G(I)/G(S)/G(O) subunit gamma-10 [K04545]
* GNG11 (110202413): guanine nucleotide-binding protein G(I)/G(S)/G(O) subunit gamma-11 [K04546]
* GNG13 (110222026): guanine nucleotide-binding protein G(I)/G(S)/G(O) subunit gamma-13 [K04547]
* GNGT1 (110202430): guanine nucleotide-binding protein G(T) subunit gamma-T1 [K04548]
* GNGT2 (110215704): guanine nucleotide-binding protein G(I)/G(S)/G(O) subunit gamma-T2 [K04549]
* GRM1 (110208519): LOW QUALITY PROTEIN: metabotropic glutamate receptor 1 [K04603]
* GRM5 (110213450): metabotropic glutamate receptor 5 isoform X1 [K04604]
* GRM2 (110216936): LOW QUALITY PROTEIN: metabotropic glutamate receptor 2 [K04605]
* GRM3 (110217391): metabotropic glutamate receptor 3 [K04606]
* GRM4 (110217297): LOW QUALITY PROTEIN: metabotropic glutamate receptor 4 [K04607]
* GRM6 (110201038): metabotropic glutamate receptor 6 [K04608]
* GRM7 (110199092): LOW QUALITY PROTEIN: metabotropic glutamate receptor 7 [K04609]
* GRM8 (110219222): LOW QUALITY PROTEIN: metabotropic glutamate receptor 8 [K04610]
* GABBR1 (110199289): gamma-aminobutyric acid type B receptor subunit 1 isoform X1 [K04615]
* GABBR2 (110223212): gamma-aminobutyric acid type B receptor subunit 2 [K04615]
* GNAI1 (110206959): guanine nucleotide-binding protein G(i) subunit alpha-1 [K04630]
* GNAI2 (110216929): guanine nucleotide-binding protein G(i) subunit alpha-2 [K04630]
* GNAI3 (110218213): guanine nucleotide-binding protein G(k) subunit alpha isoform X1 [K04630]
* GNAS (110205152): guanine nucleotide-binding protein G(s) subunit alpha [K04632]
* GNAL (110207788): guanine nucleotide-binding protein G(olf) subunit alpha [K04633]
* GNAQ (110214560): guanine nucleotide-binding protein G(q) subunit alpha [K04634]
* GNA11 (110223412): guanine nucleotide-binding protein subunit alpha-11 [K04635]
* CHRNA3 (110200634): nicotinic acetylcholine receptor alpha-3 [K04805]
* CHRNA4 (110205200): nicotinic acetylcholine receptor alpha-4 [K04806]
* CHRNA6 (110196398): nicotinic acetylcholine receptor alpha-6 [K04808]
* CHRNA7 (110205402): nicotinic acetylcholine receptor alpha-7 [K04809]
* CHRNB2 (110211973): nicotinic acetylcholine receptor beta-2 [K04813]
* CHRNB4 (110200619): nicotinic acetylcholine receptor beta-4 [K04815]
* HTR3A (110210755): 5-hydroxytryptamine receptor 3A [K04819]
* HTR3B (110210766): 5-hydroxytryptamine receptor 3B [K04819]
* 110221181: LOW QUALITY PROTEIN: 5-hydroxytryptamine receptor 3E-like [K04819]
* 110221335: 5-hydroxytryptamine receptor 3C-like [K04819]
* SLC6A1 (110204875): sodium- and chloride-dependent GABA transporter 1 [K05034]
* SLC6A2 (110207505): sodium-dependent noradrenaline transporter isoform X1 [K05035]
* SLC6A3 (110201221): sodium-dependent dopamine transporter isoform X1 [K05036]
* SLC6A4 (110192273): sodium-dependent serotonin transporter isoform X1 [K05037]
* 110215301: LOW QUALITY PROTEIN: sodium-dependent serotonin transporter-like [K05037]
* SLC6A9 (110200211): sodium- and chloride-dependent glycine transporter 1 isoform X1 [K05038]
* SLC6A5 (110218930): sodium- and chloride-dependent glycine transporter 2 [K05038]
* SLC6A11 (110204873): sodium- and chloride-dependent GABA transporter 3 [K05044]
* SLC6A12 (110218755): sodium- and chloride-dependent betaine transporter isoform X1 [K05045]
* SLC6A13 (110218767): sodium- and chloride-dependent GABA transporter 2 isoform X1 [K05046]
* GABRA3 (110200001): gamma-aminobutyric acid receptor subunit alpha [K05175]
* GABRA4 (110211400): gamma-aminobutyric acid receptor subunit alpha [K05175]
* GABRA2 (110211406): gamma-aminobutyric acid receptor subunit alpha [K05175]
* GABRA6 (110212392): gamma-aminobutyric acid receptor subunit alpha [K05175]
* GABRA1 (110212415): gamma-aminobutyric acid receptor subunit alpha [K05175]
* GABRA5 (110212818): gamma-aminobutyric acid receptor subunit alpha [K05175]
* GABRB1 (110211370): gamma-aminobutyric acid receptor subunit beta-1 [K05181]
* GABRB2 (110212406): gamma-aminobutyric acid receptor subunit beta-2 isoform X1 [K05181]
* GABRB3 (110212845): gamma-aminobutyric acid receptor subunit beta-3 [K05181]
* GABRD (110200537): gamma-aminobutyric acid receptor subunit delta [K05184]
* GABRE (110200010): gamma-aminobutyric acid receptor subunit epsilon [K05185]
* GABRG1 (110211421): gamma-aminobutyric acid receptor subunit gamma [K05186]
* GABRG2 (110212416): gamma-aminobutyric acid receptor subunit gamma [K05186]
* GABRG3 (110212857): gamma-aminobutyric acid receptor subunit gamma [K05186]
* GABRP (110212290): gamma-aminobutyric acid receptor subunit pi [K05189]
* GABRQ (110200002): gamma-aminobutyric acid receptor subunit theta [K05192]
* GLRA1 (110192883): glycine receptor alpha-1 [K05193]
* GLRA3 (110215960): glycine receptor alpha-3 [K05195]
* GLRB (110213701): glycine receptor beta [K05196]
* GRIA1 (110202335): glutamate receptor 1 [K05197]
* GRIA2 (110213704): glutamate receptor 2 [K05198]
* GRIA3 (110200953): glutamate receptor 3 isoform X1 [K05199]
* GRIA4 (110214998): glutamate receptor 4 [K05200]
* GRIK1 (110199161): glutamate receptor, ionotropic kainate 1 [K05201]
* GRIK2 (110216458): glutamate receptor, ionotropic kainate 2 [K05202]
* GRIK3 (110206348): glutamate receptor, ionotropic kainate 3 [K05203]
* GRIK4 (110207238): glutamate receptor, ionotropic kainate 4 [K05204]
* GRIK5 (110220239): glutamate receptor, ionotropic kainate 5 [K05205]
* GRIN1 (110205260): glutamate receptor ionotropic, NMDA 1 isoform X1 [K05208]
* GRIN2A (110198344): glutamate receptor ionotropic, NMDA 2A isoform X1 [K05209]
* GRIN2B (110218783): LOW QUALITY PROTEIN: glutamate receptor ionotropic, NMDA 2B [K05210]
* GRIN2C (110219335): glutamate receptor ionotropic, NMDA 2C isoform X1 [K05211]
* GRIN2D (110219850): LOW QUALITY PROTEIN: glutamate receptor ionotropic, NMDA 2D [K05212]
* GRIN3A (110219078): glutamate receptor ionotropic, NMDA 3A [K05213]
* GRIN3B (110196127): LOW QUALITY PROTEIN: glutamate receptor ionotropic, NMDA 3B [K05214]
* P2RX2 (110220338): P2X purinoceptor 2 [K05216]
* P2RX3 (110199693): P2X purinoceptor 3 [K05217]
* P2RX4 (110196831): P2X purinoceptor 4 [K05218]
* P2RX5 (110193090): P2X purinoceptor 5 [K05219]
* P2RX6 (110215352): P2X purinoceptor 6 [K05221]
* POMC (110206520): pro-opiomelanocortin [K05228]
* AGRP (110210410): agouti-related protein [K05231]
* TAC1 (110217598): protachykinin-1 isoform X1 [K05239]
* TAC3 (110211086): tachykinin-3 isoform X1 [K05240]
* TAC4 (110215919): uncharacterized protein LOC110215919 isoform X1 [K05241]
* SLC1A1 (110221645): excitatory amino acid transporter 3 [K05612]
* SLC1A2 (110192638): LOW QUALITY PROTEIN: excitatory amino acid transporter 2 [K05613]
* SLC1A3 (110214839): excitatory amino acid transporter 1 [K05614]
* SLC1A6 (110196262): excitatory amino acid transporter 4 [K05617]
* SLC1A7 (110209221): excitatory amino acid transporter 5 [K05618]
* DRD5 (110212185): LOW QUALITY PROTEIN: D(1B) dopamine receptor [K05840]
* PLCB3 (110195440): LOW QUALITY PROTEIN: 1-phosphatidylinositol 4,5-bisphosphate phosphodiesterase beta-3 [K05858; EC 3.1.4.11]
* PLCB1 (110207938): 1-phosphatidylinositol 4,5-bisphosphate phosphodiesterase beta-1 isoform X1 [K05858; EC 3.1.4.11]
* PLCB4 (110207974): 1-phosphatidylinositol 4,5-bisphosphate phosphodiesterase beta-4 isoform X1 [K05858; EC 3.1.4.11]
* PLCB2 (110223673): 1-phosphatidylinositol 4,5-bisphosphate phosphodiesterase beta-2 isoform X1 [K05858; EC 3.1.4.11]
* GNB3 (110213789): guanine nucleotide-binding protein G(I)/G(S)/G(T) subunit beta-3 [K07825]
* ADCY1 (110197533): adenylate cyclase type 1 [K08041; EC 4.6.1.1]
* ADCY2 (110220436): adenylate cyclase type 2 [K08042; EC 4.6.1.1]
* ADCY3 (110206523): LOW QUALITY PROTEIN: adenylate cyclase type 3 [K08043; EC 4.6.1.1]
* ADCY4 (110197384): adenylate cyclase type 4 isoform X1 [K08044; EC 4.6.1.1]
* ADCY5 (110208122): LOW QUALITY PROTEIN: adenylate cyclase type 5 [K08045; EC 4.6.1.1]
* ADCY6 (110201474): LOW QUALITY PROTEIN: adenylate cyclase type 6 [K08046; EC 4.6.1.1]
* ADCY7 (110207473): adenylate cyclase type 7 isoform X1 [K08047; EC 4.6.1.1]
* ADCY8 (110216073): LOW QUALITY PROTEIN: adenylate cyclase type 8 [K08048; EC 4.6.1.1]
* ADCY9 (110214660): LOW QUALITY PROTEIN: adenylate cyclase type 9 [K08049; EC 4.6.1.1]
* SLC18A1 (110196419): chromaffin granule amine transporter isoform X1 [K08155]
* SLC18A2 (110209553): synaptic vesicular amine transporter isoform X1 [K08155]
* P2RY11 (110214189): P2Y purinoceptor 11 [K08387]
* P2RY13 (110204770): P2Y purinoceptor 13 [K08388]
* SLC17A8 (110205607): vesicular glutamate transporter 3 [K12302]
* SLC17A6 (110218994): vesicular glutamate transporter 2 [K12302]
* SLC17A7 (110220164): vesicular glutamate transporter 1 [K12302]
* SLC17A9 (110205194): solute carrier family 17 member 9 [K12303]
* SLC5A7 (110203073): high affinity choline transporter 1 [K14387]
* SLC18A3 (110215513): vesicular acetylcholine transporter [K14636]
* SLC32A1 (110211282): LOW QUALITY PROTEIN: vesicular inhibitory amino acid transporter [K15015]
* PDYN (110193721): proenkephalin-B [K15840]
* PENK (110221411): proenkephalin-A [K18832]
* PRKCB (110214622): protein kinase C beta type isoform X1 [K19662; EC 2.7.11.13]
* PRKCG (110220182): LOW QUALITY PROTEIN: protein kinase C gamma type [K19663; EC 2.7.11.13]
* PNOC (110209896): prepronociceptin [K25696]
* OGFR (110205188): opioid growth factor receptor isoform X1 [K27951]
* OGFRL1 (110217671): opioid growth factor receptor-like protein 1 isoform X1 [K27951]

The pathway described above: Neuroactive ligand signaling - Phascolarctos cinereus (koala)
KEGG pathway pcw04082
Class: Environmental Information Processing > Signaling molecules and interaction

Neuroactive ligand signaling is a process where receptors and ligands on the cell membrane initiate intracellular signaling pathways. It plays a crucial role in the development of various brain disorders.
